FAD biosynthesis in Phragmitibacter flavus

Class: Cofactor biosynthesis. Proteins placed by automatic annotation (unreviewed entries).

Sub-pathway: FAD from FMN
Step 1 of 1: FAD synthase (EC 2.7.7.2); riboflavin kinase (EC 2.7.1.26). Genes: FEM03_21860 (A0A5R8K8A2)
  FMN + ATP + H(+) = FAD + diphosphate [RHEA:17237]
  riboflavin + ATP = FMN + ADP + H(+) [RHEA:14357]
